Organism: Rhodohalobacter barkolensis. Proteins placed by automatic annotation (unreviewed entries).

Member: cytochrome-c oxidase (EC 7.1.1.9). Genes: ctaD (CWD77_01655, A0A2N0VJ39)
  4 Fe(II)-[cytochrome c] + O2 + 8 H(+)(in) = 4 Fe(III)-[cytochrome c] + 2 H2O + 4 H(+)(out) [RHEA:11436]

Pathway: oxidative phosphorylation (energy metabolism) in Rhodohalobacter barkolensis.
